Thiamine diphosphate biosynthesis in Mycoplasma phocoenae

Class: Cofactor biosynthesis. Proteins placed by automatic annotation (unreviewed entries).

Member: tRNA uracil 4-sulfurtransferase (EC 2.8.1.4). Genes: thiI (HGG69_02670, A0A858U7J7)
  [ThiI sulfur-carrier protein]-S-sulfanyl-L-cysteine + a uridine in tRNA + 2 reduced [2Fe-2S]-[ferredoxin] + ATP + H(+) = [ThiI sulfur-carrier protein]-L-cysteine + a 4-thiouridine in tRNA + 2 oxidized [2Fe-2S]-[ferredoxin] + AMP + diphosphate [RHEA:24176]
  [ThiS sulfur-carrier protein]-C-terminal Gly-Gly-AMP + S-sulfanyl-L-cysteinyl-[cysteine desulfurase] + AH2 = [ThiS sulfur-carrier protein]-C-terminal-Gly-aminoethanethioate + L-cysteinyl-[cysteine desulfurase] + A + AMP + 2 H(+) [RHEA:43340]
